# Neuroactive ligand signaling - Pseudomyrmex gracilis (graceful twig ant)
KEGG pathway pgc04082
Organism: Pseudomyrmex gracilis (graceful twig ant) (Eukaryotes > Animals > Insects > Hymenoptera)
Derived from the reference map by orthology, which does not show that the pathway is active here.
Class: Environmental Information Processing > Signaling molecules and interaction

## Interactions and regulation (reference wiring, genes placed by orthology)
Galphaq activates Plc21C/109854202 [PLCB]/109854718 [PLCB].
Plc21C/109854202 [PLCB]/109854718 [PLCB] is linked to Pkc53E via Diacylglycerol.
L-Glutamate is linked to mGluR/109852659 [GRM8], Nmdar1/Nmdar2/109857895 [GRIN3A], GluRIB and Eaat1 (relation type not given).
mGluR/109852659 [GRM8] activates Gbeta5 group (Gbeta5, Galphai, Galphao, Gbeta13F, Ggamma30A, Ggamma1).
Gbeta5 group inhibits Adcy2 group (Adcy2, Ac3, Adcy8, Ac13E, 109857578 [ADCY5]).
Calcium cation/Sodium cation is linked to Nmdar1/Nmdar2/109857895 [GRIN3A] (relation type not given).
Sodium cation is linked to GluRIB (relation type not given).
Galphas activates Adcy2 group.
Adcy2 group is linked to Pka-C1/109854774 [PKA] via 3',5'-Cyclic AMP.
L-Adrenaline/L-Noradrenaline is linked to Vmat (relation type not given).
L-Glutamate is linked to VGlut (relation type not given).
Histamine is linked to Vmat (relation type not given).
4-Aminobutanoate is linked to GABA-B-R1/GABA-B-R2/GABA-B-R3 and Grd group (Grd, Rdl, Lcch3, 109858847 [GABRA], 109860785 [GABRB]) (relation type not given).
GABA-B-R1/GABA-B-R2/GABA-B-R3 activates Gbeta5 group.
4-Aminobutanoate is linked to VGAT (relation type not given).
Acetylcholine is linked to mAChR-B/109857393 [CHRM3] (relation type not given).
mAChR-B/109857393 [CHRM3] activates Galphaq.
Glycine is linked to VGAT (relation type not given).
Adenosine is linked to 109863534 [ADORA2A] (relation type not given).
109863534 [ADORA2A] activates Gbeta5 group.
109852846 [ACHE]/109856430 [ACHE] is linked to ChAT via Choline.
ChAT is linked to VAChT via Acetylcholine.
Dopamine is linked to Dop1, Dop2R and DAT (relation type not given).
Dop1 activates Galphaq.
Dop2R activates Gbeta5 group.
Gbeta5 group inhibits 109857578 [ADCY5].
Galphas activates 109857578 [ADCY5].
109857578 [ADCY5] is linked to Pka-C1/109854774 [PKA] via 3',5'-Cyclic AMP.
Dopamine is linked to Vmat (relation type not given).
Serotonin is linked to 5-HT2A/5-HT2B, 5-HT7 and 5-HT1 (relation type not given).
5-HT1 activates Gbeta5 group.
5-HT7 activates Galphas.
5-HT2A/5-HT2B activates Galphaq.
109861072 [TACR3]/109863880 [TACR3] activates Galphaq.
Serotonin is linked to Vmat (relation type not given).

## Genes
ChAT (109853390): choline O-acetyltransferase isoform X1 [K00623; EC 2.3.1.6]
109852846: acetylcholinesterase-like [K01049; EC 3.1.1.7]
109856430: acetylcholinesterase-like isoform X1 [K01049; EC 3.1.1.7]
Pkc53E (109859297): protein kinase C, brain isozyme isoform X1 [K02677; EC 2.7.11.13]
mAChR-B (109856648): probable muscarinic acetylcholine receptor gar-2 [K04131]
109857393: muscarinic acetylcholine receptor M4 isoform X1 [K04131]
Dop1 (109855038): dopamine receptor 1 isoform X1 [K04144]
Dop2R (109854225): dopamine D2-like receptor [K04145]
5-HT1 (109864156): 5-hydroxytryptamine receptor 2A-like isoform X1 [K04153]
5-HT2A (109857450): 5-hydroxytryptamine receptor 2A [K04157]
5-HT2B (109858376): 5-hydroxytryptamine receptor 2A isoform X1 [K04157]
5-HT7 (109859757): 5-hydroxytryptamine receptor 1 isoform X1 [K04163]
109861072: tachykinin-like peptides receptor 86C [K04224]
109863880: tachykinin-like peptides receptor 99D isoform X1 [K04224]
109863534: adenosine receptor A2b isoform X1 [K04266]
109854774: cAMP-dependent protein kinase catalytic subunit-like [K04345; EC 2.7.11.11]
Pka-C1 (109860915): cAMP-dependent protein kinase catalytic subunit [K04345; EC 2.7.11.11]
Ggamma1 (109852907): guanine nucleotide-binding protein subunit gamma-1 [K04347]
Galphao (109854118): guanine nucleotide-binding protein G(o) subunit alpha [K04534]
Gbeta13F (109856275): guanine nucleotide-binding protein G(I)/G(S)/G(T) subunit beta-1 [K04536]
Gbeta5 (109859031): guanine nucleotide-binding protein subunit beta-5 [K04539]
Ggamma30A (109853102): guanine nucleotide-binding protein G(I)/G(S)/G(O) subunit gamma-13 [K04547]
mGluR (109856438): metabotropic glutamate receptor [K04606]
109852659: metabotropic glutamate receptor 8-like isoform X1 [K04610]
GABA-B-R1 (109854049): gamma-aminobutyric acid type B receptor subunit 1 isoform X1 [K04615]
GABA-B-R2 (109856081): gamma-aminobutyric acid type B receptor subunit 2 isoform X1 [K04615]
GABA-B-R3 (109856631): uncharacterized protein LOC109856631 isoform X1 [K04615]
Galphai (109852600): guanine nucleotide-binding protein G(i) subunit alpha [K04630]
Galphas (109860532): guanine nucleotide-binding protein G(s) subunit alpha [K04632]
Galphaq (109852784): guanine nucleotide-binding protein G(q) subunit alpha isoform X1 [K04634]
DAT (109861383): solute carrier family 6 (neurotransmitter transporter, dopamine) member 3 [K05036]
Grd (109853187): gamma-aminobutyric acid receptor alpha-like isoform X1 [K05175]
109858847: gamma-aminobutyric acid receptor alpha-like [K05175]
109860785: glycine receptor subunit alpha-2-like [K05181]
Rdl (109862073): gamma-aminobutyric acid receptor subunit beta isoform X1 [K05181]
Lcch3 (109863815): gamma-aminobutyric acid receptor subunit beta-like [K05181]
GluRIB (109861901): glutamate receptor 1 isoform X1 [K05199]
Nmdar1 (109857911): glutamate [NMDA] receptor subunit 1 isoform X1 [K05208]
Nmdar2 (109852940): glutamate receptor ionotropic, NMDA 2B isoform X1 [K05210]
109857895: uncharacterized protein LOC109857895 [K05213]
Eaat1 (109854310): excitatory amino acid transporter 1 isoform X1 [K05614]
109854202: 1-phosphatidylinositol 4,5-bisphosphate phosphodiesterase-like isoform X1 [K05858; EC 3.1.4.11]
109854718: 1-phosphatidylinositol 4,5-bisphosphate phosphodiesterase-like [K05858; EC 3.1.4.11]
Plc21C (109858398): 1-phosphatidylinositol 4,5-bisphosphate phosphodiesterase classes I and II isoform X1 [K05858; EC 3.1.4.11]
Adcy2 (109855918): adenylate cyclase type 2 isoform X1 [K08042; EC 4.6.1.1]
Ac3 (109856042): adenylate cyclase type 3 [K08043; EC 4.6.1.1]
109857578: adenylate cyclase type 6 isoform X1 [K08045; EC 4.6.1.1]
Adcy8 (109856473): adenylate cyclase type 8-like isoform X1 [K08048; EC 4.6.1.1]
Ac13E (109854881): adenylate cyclase type 9 [K08049; EC 4.6.1.1]
Vmat (109859525): synaptic vesicular amine transporter [K08155]
VGlut (109861573): MFS transporter, ACS family, solute carrier family 17 (sodium-dependent inorganic phosphate cotransporter), member 6/7/8 [K12302]
VAChT (109859135): MFS transporter, DHA1 family, solute carrier family 18 (vesicular acetylcholine transporter), member A3 [K14636]
VGAT (109851616): solute carrier family 32 (vesicular inhibitory amino acid transporter) [K15015]
